Pathway: Streptomycin biosynthesis - Micrococcus sp. KBS0714
KEGG pathway mick00521
Organism: Micrococcus sp. KBS0714 (Prokaryotes > Bacteria > Actinomycetota > Micrococcus)
The steps and any description are KEGG's general ones. This genome's genes are matched to them by orthology.
Class: Metabolism > Biosynthesis of other secondary metabolites

[dTDP-L-Rha biosynthesis, Glc-1P => dTDP-L-Rha (module M00793, complete in this genome)]
1) D-Glucose 1-phosphate => dTDP-glucose. dTTP + D-Glucose 1-phosphate <=> Diphosphate + dTDP-glucose (R02328, EC 2.7.7.24). Catalysed by glucose-1-phosphate thymidylyltransferase: rfbA (B1A86_00002570).
2) dTDP-glucose => dTDP-4-oxo-6-deoxy-D-glucose. dTDP-glucose <=> dTDP-4-oxo-6-deoxy-D-glucose + H2O (R06513, EC 4.2.1.46). Catalysed by dTDP-glucose 4,6-dehydratase: rfbB (B1A86_00002595).
3) dTDP-4-oxo-6-deoxy-D-glucose <=> dTDP-4-dehydro-beta-L-rhamnose (R06514, EC 5.1.3.13). Catalysed by dTDP-4-dehydrorhamnose 3,5-epimerase/reductase: B1A86_00002600.
4) dTDP-4-dehydro-beta-L-rhamnose => dTDP-L-rhamnose. dTDP-L-rhamnose + NADP+ <=> dTDP-4-dehydro-beta-L-rhamnose + NADPH + H+ (R02777, EC 1.1.1.133). Catalysed by dTDP-4-dehydrorhamnose 3,5-epimerase/reductase: B1A86_00002600.

[Further reactions]
  D-Glucose 1-phosphate <=> D-Glucose 6-phosphate (R08639, EC 5.4.2.2). Catalysed by phosphoglucomutase: B1A86_00000270.
  D-Glucose 6-phosphate <=> 1D-myo-Inositol 3-phosphate (R07324, EC 5.5.1.4). Catalysed by myo-inositol-1-phosphate synthase: B1A86_00011445.
  1D-myo-Inositol 3-phosphate => myo-Inositol. 1D-myo-Inositol 3-phosphate + H2O <=> myo-Inositol + Orthophosphate (R01187, EC 3.1.3.25). Catalysed by myo-inositol-1(or 4)-monophosphatase: B1A86_00001930, B1A86_00002750.

[Modules complete in this genome]
  dTDP-L-Rha biosynthesis, Glc-1P => dTDP-L-Rha (M00793)
